Hexose metabolism in Shewanella insulae

Class: Carbohydrate metabolism. Proteins placed by automatic annotation (unreviewed entries).

Member: aldose 1-epimerase (EC 5.1.3.3). Genes: GNT65_03545 (A0A6L7HVR1)
  alpha-D-glucose = beta-D-glucose [RHEA:10264]
